Pathway: Fatty acid biosynthesis - eko
KEGG pathway eko00061
Organism: eko
Genes are placed on KEGG's reference pathway by orthology. The organism may not use every step.
Class: Metabolism > Lipid metabolism

Fatty acid biosynthesis, elongation (module M00083, complete in this genome)
1. Acetyl-[acyl-carrier protein] + Malonyl-[acyl-carrier protein] => Acetoacetyl-[acp]. Acetyl-[acyl-carrier protein] + Malonyl-[acyl-carrier protein] <=> Acetoacetyl-[acp] + CO2 + Acyl-carrier protein (R04355, EC 2.3.1.179, 2.3.1.41). Catalysed by 3-oxoacyl-[acyl-carrier-protein] synthase I: EKO11_1442; 3-oxoacyl-[acyl-carrier-protein] synthase II: EKO11_2739.
2. Acetoacetyl-[acp] <=> (3R)-3-Hydroxybutanoyl-[acyl-carrier protein]. (3R)-3-Hydroxybutanoyl-[acyl-carrier protein] + NADP+ <=> Acetoacetyl-[acp] + NADPH + H+ (R04533, EC 1.1.1.100). Catalysed by 3-oxoacyl-[acyl-carrier protein] reductase: EKO11_2741.
3. (3R)-3-Hydroxybutanoyl-[acyl-carrier protein] <=> But-2-enoyl-[acyl-carrier protein]. (3R)-3-Hydroxybutanoyl-[acyl-carrier protein] <=> But-2-enoyl-[acyl-carrier protein] + H2O (R04428, EC 4.2.1.59). Catalysed by 3-hydroxyacyl-[acyl-carrier protein] dehydratase / trans-2-decenoyl-[acyl-carrier protein] isomerase: EKO11_2876; 3-hydroxyacyl-[acyl-carrier-protein] dehydratase: EKO11_3738.
4. But-2-enoyl-[acyl-carrier protein] <=> Butyryl-[acp]. Butyryl-[acp] + NAD+ <=> But-2-enoyl-[acyl-carrier protein] + NADH + H+ (R04429, EC 1.3.1.9). Catalysed by enoyl-[acyl-carrier protein] reductase I: EKO11_2562. Alternatively: Butyryl-[acp] + NADP+ <=> But-2-enoyl-[acyl-carrier protein] + NADPH + H+ (R04430, EC 1.3.1.10). Catalysed by enoyl-[acyl-carrier protein] reductase I: EKO11_2562.
5. Butyryl-[acp] + Malonyl-[acyl-carrier protein] => 3-Oxohexanoyl-[acp]. Butyryl-[acp] + Malonyl-[acyl-carrier protein] <=> 3-Oxohexanoyl-[acp] + CO2 + Acyl-carrier protein (R04952, EC 2.3.1.179, 2.3.1.41). Catalysed by 3-oxoacyl-[acyl-carrier-protein] synthase I: EKO11_1442; 3-oxoacyl-[acyl-carrier-protein] synthase II: EKO11_2739.
6. 3-Oxohexanoyl-[acp] <=> (3R)-3-Hydroxyhexanoyl-[acyl-carrier protein]. (3R)-3-Hydroxyhexanoyl-[acyl-carrier protein] + NADP+ <=> 3-Oxohexanoyl-[acp] + NADPH + H+ (R04953, EC 1.1.1.100). Catalysed by 3-oxoacyl-[acyl-carrier protein] reductase: EKO11_2741.
7. (3R)-3-Hydroxyhexanoyl-[acyl-carrier protein] <=> trans-Hex-2-enoyl-[acp]. (3R)-3-Hydroxyhexanoyl-[acyl-carrier protein] <=> trans-Hex-2-enoyl-[acp] + H2O (R04954, EC 4.2.1.59). Catalysed by 3-hydroxyacyl-[acyl-carrier protein] dehydratase / trans-2-decenoyl-[acyl-carrier protein] isomerase: EKO11_2876; 3-hydroxyacyl-[acyl-carrier-protein] dehydratase: EKO11_3738.
8. trans-Hex-2-enoyl-[acp] <=> Hexanoyl-[acp]. Hexanoyl-[acp] + NAD+ <=> trans-Hex-2-enoyl-[acp] + NADH + H+ (R04955, EC 1.3.1.9). Catalysed by enoyl-[acyl-carrier protein] reductase I: EKO11_2562. Alternatively: Hexanoyl-[acp] + NADP+ <=> trans-Hex-2-enoyl-[acp] + NADPH + H+ (R04956, EC 1.3.1.10). Catalysed by enoyl-[acyl-carrier protein] reductase I: EKO11_2562.
9. Hexanoyl-[acp] + Malonyl-[acyl-carrier protein] => 3-Oxooctanoyl-[acp]. Hexanoyl-[acp] + Malonyl-[acyl-carrier protein] <=> 3-Oxooctanoyl-[acp] + CO2 + Acyl-carrier protein (R04957, EC 2.3.1.179, 2.3.1.41). Catalysed by 3-oxoacyl-[acyl-carrier-protein] synthase I: EKO11_1442; 3-oxoacyl-[acyl-carrier-protein] synthase II: EKO11_2739.
10. 3-Oxooctanoyl-[acp] <=> (3R)-3-Hydroxyoctanoyl-[acyl-carrier protein]. (3R)-3-Hydroxyoctanoyl-[acyl-carrier protein] + NADP+ <=> 3-Oxooctanoyl-[acp] + NADPH + H+ (R04536, EC 1.1.1.100). Catalysed by 3-oxoacyl-[acyl-carrier protein] reductase: EKO11_2741.
11. (3R)-3-Hydroxyoctanoyl-[acyl-carrier protein] <=> trans-Oct-2-enoyl-[acp]. (3R)-3-Hydroxyoctanoyl-[acyl-carrier protein] <=> trans-Oct-2-enoyl-[acp] + H2O (R04537, EC 4.2.1.59). Catalysed by 3-hydroxyacyl-[acyl-carrier protein] dehydratase / trans-2-decenoyl-[acyl-carrier protein] isomerase: EKO11_2876; 3-hydroxyacyl-[acyl-carrier-protein] dehydratase: EKO11_3738.
12. trans-Oct-2-enoyl-[acp] <=> Octanoyl-[acp]. Octanoyl-[acp] + NAD+ <=> trans-Oct-2-enoyl-[acp] + NADH + H+ (R04958, EC 1.3.1.9). Catalysed by enoyl-[acyl-carrier protein] reductase I: EKO11_2562. Alternatively: Octanoyl-[acp] + NADP+ <=> trans-Oct-2-enoyl-[acp] + NADPH + H+ (R04959, EC 1.3.1.10). Catalysed by enoyl-[acyl-carrier protein] reductase I: EKO11_2562.
13. Octanoyl-[acp] + Malonyl-[acyl-carrier protein] => 3-Oxodecanoyl-[acp]. Octanoyl-[acp] + Malonyl-[acyl-carrier protein] <=> 3-Oxodecanoyl-[acp] + CO2 + Acyl-carrier protein (R04960, EC 2.3.1.179, 2.3.1.41). Catalysed by 3-oxoacyl-[acyl-carrier-protein] synthase I: EKO11_1442; 3-oxoacyl-[acyl-carrier-protein] synthase II: EKO11_2739.
14. 3-Oxodecanoyl-[acp] <=> (3R)-3-Hydroxydecanoyl-[acyl-carrier protein]. (3R)-3-Hydroxydecanoyl-[acyl-carrier protein] + NADP+ <=> 3-Oxodecanoyl-[acp] + NADPH (R04534, EC 1.1.1.100). Catalysed by 3-oxoacyl-[acyl-carrier protein] reductase: EKO11_2741.
15. (3R)-3-Hydroxydecanoyl-[acyl-carrier protein] <=> trans-Dec-2-enoyl-[acp]. (3R)-3-Hydroxydecanoyl-[acyl-carrier protein] <=> trans-Dec-2-enoyl-[acp] + H2O (R04535, EC 4.2.1.59). Catalysed by 3-hydroxyacyl-[acyl-carrier protein] dehydratase / trans-2-decenoyl-[acyl-carrier protein] isomerase: EKO11_2876; 3-hydroxyacyl-[acyl-carrier-protein] dehydratase: EKO11_3738.
16. trans-Dec-2-enoyl-[acp] <=> Decanoyl-[acp]. Decanoyl-[acp] + NAD+ <=> trans-Dec-2-enoyl-[acp] + NADH + H+ (R04961, EC 1.3.1.9). Catalysed by enoyl-[acyl-carrier protein] reductase I: EKO11_2562. Alternatively: Decanoyl-[acp] + NADP+ <=> trans-Dec-2-enoyl-[acp] + NADPH + H+ (R04962, EC 1.3.1.10). Catalysed by enoyl-[acyl-carrier protein] reductase I: EKO11_2562.
17. Decanoyl-[acp] + Malonyl-[acyl-carrier protein] => 3-Oxododecanoyl-[acp]. Decanoyl-[acp] + Malonyl-[acyl-carrier protein] <=> 3-Oxododecanoyl-[acp] + CO2 + Acyl-carrier protein (R04963, EC 2.3.1.179, 2.3.1.41). Catalysed by 3-oxoacyl-[acyl-carrier-protein] synthase I: EKO11_1442; 3-oxoacyl-[acyl-carrier-protein] synthase II: EKO11_2739.
18. 3-Oxododecanoyl-[acp] <=> (3R)-3-Hydroxydodecanoyl-[acyl-carrier protein]. (3R)-3-Hydroxydodecanoyl-[acyl-carrier protein] + NADP+ <=> 3-Oxododecanoyl-[acp] + NADPH + H+ (R04964, EC 1.1.1.100). Catalysed by 3-oxoacyl-[acyl-carrier protein] reductase: EKO11_2741.
19. (3R)-3-Hydroxydodecanoyl-[acyl-carrier protein] <=> trans-Dodec-2-enoyl-[acp]. (3R)-3-Hydroxydodecanoyl-[acyl-carrier protein] <=> trans-Dodec-2-enoyl-[acp] + H2O (R04965, EC 4.2.1.59). Catalysed by 3-hydroxyacyl-[acyl-carrier protein] dehydratase / trans-2-decenoyl-[acyl-carrier protein] isomerase: EKO11_2876; 3-hydroxyacyl-[acyl-carrier-protein] dehydratase: EKO11_3738.
20. trans-Dodec-2-enoyl-[acp] <=> Dodecanoyl-[acyl-carrier protein]. Dodecanoyl-[acyl-carrier protein] + NAD+ <=> trans-Dodec-2-enoyl-[acp] + NADH + H+ (R04724, EC 1.3.1.9). Catalysed by enoyl-[acyl-carrier protein] reductase I: EKO11_2562. Alternatively: Dodecanoyl-[acyl-carrier protein] + NADP+ <=> trans-Dodec-2-enoyl-[acp] + NADPH + H+ (R04725, EC 1.3.1.10). Catalysed by enoyl-[acyl-carrier protein] reductase I: EKO11_2562.
21. Dodecanoyl-[acyl-carrier protein] + Malonyl-[acyl-carrier protein] => 3-Oxotetradecanoyl-[acp]. Dodecanoyl-[acyl-carrier protein] + Malonyl-[acyl-carrier protein] <=> 3-Oxotetradecanoyl-[acp] + CO2 + Acyl-carrier protein (R04726, EC 2.3.1.179, 2.3.1.41). Catalysed by 3-oxoacyl-[acyl-carrier-protein] synthase I: EKO11_1442; 3-oxoacyl-[acyl-carrier-protein] synthase II: EKO11_2739.
22. 3-Oxotetradecanoyl-[acp] <=> (3R)-3-Hydroxytetradecanoyl-[acyl-carrier protein]. (3R)-3-Hydroxytetradecanoyl-[acyl-carrier protein] + NADP+ <=> 3-Oxotetradecanoyl-[acp] + NADPH + H+ (R04566, EC 1.1.1.100). Catalysed by 3-oxoacyl-[acyl-carrier protein] reductase: EKO11_2741.
23. (3R)-3-Hydroxytetradecanoyl-[acyl-carrier protein] <=> trans-Tetradec-2-enoyl-[acp]. (3R)-3-Hydroxytetradecanoyl-[acyl-carrier protein] <=> trans-Tetradec-2-enoyl-[acp] + H2O (R04568, EC 4.2.1.59). Catalysed by 3-hydroxyacyl-[acyl-carrier protein] dehydratase / trans-2-decenoyl-[acyl-carrier protein] isomerase: EKO11_2876; 3-hydroxyacyl-[acyl-carrier-protein] dehydratase: EKO11_3738.
24. trans-Tetradec-2-enoyl-[acp] <=> Tetradecanoyl-[acp]. Tetradecanoyl-[acp] + NAD+ <=> trans-Tetradec-2-enoyl-[acp] + NADH + H+ (R04966, EC 1.3.1.9). Catalysed by enoyl-[acyl-carrier protein] reductase I: EKO11_2562. Alternatively: Tetradecanoyl-[acp] + NADP+ <=> trans-Tetradec-2-enoyl-[acp] + NADPH + H+ (R04967, EC 1.3.1.10). Catalysed by enoyl-[acyl-carrier protein] reductase I: EKO11_2562.
25. Tetradecanoyl-[acp] + Malonyl-[acyl-carrier protein] => 3-Oxohexadecanoyl-[acp]. Tetradecanoyl-[acp] + Malonyl-[acyl-carrier protein] <=> 3-Oxohexadecanoyl-[acp] + CO2 + Acyl-carrier protein (R04968, EC 2.3.1.179, 2.3.1.41). Catalysed by 3-oxoacyl-[acyl-carrier-protein] synthase I: EKO11_1442; 3-oxoacyl-[acyl-carrier-protein] synthase II: EKO11_2739.
26. 3-Oxohexadecanoyl-[acp] <=> (3R)-3-Hydroxypalmitoyl-[acyl-carrier protein]. (3R)-3-Hydroxypalmitoyl-[acyl-carrier protein] + NADP+ <=> 3-Oxohexadecanoyl-[acp] + NADPH + H+ (R04543, EC 1.1.1.100). Catalysed by 3-oxoacyl-[acyl-carrier protein] reductase: EKO11_2741.
27. (3R)-3-Hydroxypalmitoyl-[acyl-carrier protein] <=> trans-Hexadec-2-enoyl-[acp]. (3R)-3-Hydroxypalmitoyl-[acyl-carrier protein] <=> trans-Hexadec-2-enoyl-[acp] + H2O (R04544, EC 4.2.1.59). Catalysed by 3-hydroxyacyl-[acyl-carrier protein] dehydratase / trans-2-decenoyl-[acyl-carrier protein] isomerase: EKO11_2876; 3-hydroxyacyl-[acyl-carrier-protein] dehydratase: EKO11_3738.
28. trans-Hexadec-2-enoyl-[acp] <=> Hexadecanoyl-[acp]. Hexadecanoyl-[acp] + NAD+ <=> trans-Hexadec-2-enoyl-[acp] + NADH + H+ (R04969, EC 1.3.1.9). Catalysed by enoyl-[acyl-carrier protein] reductase I: EKO11_2562. Alternatively: Hexadecanoyl-[acp] + NADP+ <=> trans-Hexadec-2-enoyl-[acp] + NADPH + H+ (R04970, EC 1.3.1.10). Catalysed by enoyl-[acyl-carrier protein] reductase I: EKO11_2562.

Fatty acid biosynthesis, initiation (module M00082, complete in this genome)
1. Acetyl-CoA <=> Malonyl-CoA. ATP + Acetyl-CoA + HCO3- <=> ADP + Orthophosphate + Malonyl-CoA (R00742, EC 6.4.1.2). Catalysed by acetyl-CoA carboxylase, biotin carboxylase subunit: EKO11_0469; acetyl-CoA carboxylase carboxyl transferase subunit alpha: EKO11_3733; acetyl-CoA carboxylase carboxyl transferase subunit beta: EKO11_1449; acetyl-CoA carboxylase biotin carboxyl carrier protein: EKO11_0470.
2. Malonyl-CoA => Malonyl-[acyl-carrier protein]. Malonyl-CoA + Acyl-carrier protein <=> CoA + Malonyl-[acyl-carrier protein] (R01626, EC 2.3.1.39). Catalysed by [acyl-carrier-protein] S-malonyltransferase: EKO11_2742, EKO11_2802.
3. From the substrate of step 1: Acetyl-CoA => Acetyl-[acyl-carrier protein]. Reaction R01624. No gene is listed for this step.
4. Acetyl-[acyl-carrier protein] + Malonyl-[acyl-carrier protein] => Acetoacetyl-[acp]. Reaction R04355 (EKO11_1442, EKO11_2739), as in step 1 of module M00083.
Alternative to steps 3-4: Acetyl-CoA + Malonyl-[acyl-carrier protein] => Acetoacetyl-[acp]. Acetyl-CoA + Malonyl-[acyl-carrier protein] <=> Acetoacetyl-[acp] + CoA + CO2 (R10707, EC 2.3.1.180). Catalysed by 3-oxoacyl-[acyl-carrier-protein] synthase III: EKO11_2743.

Further reactions
Hexadecanoic acid => Palmitoyl-CoA. ATP + Hexadecanoic acid + CoA <=> AMP + Palmitoyl-CoA + Diphosphate (R01280, EC 6.2.1.3). Catalysed by long-chain-fatty-acid---CoA ligase: EKO11_1968.
Acyl-[acyl-carrier protein] + Malonyl-[acyl-carrier protein] => 3-Oxoacyl-[acyl-carrier protein]. Acyl-[acyl-carrier protein] + Malonyl-[acyl-carrier protein] <=> 3-Oxoacyl-[acyl-carrier protein] + CO2 + Acyl-carrier protein (R02768, EC 2.3.1.179, 2.3.1.41). Catalysed by 3-oxoacyl-[acyl-carrier-protein] synthase I: EKO11_1442; 3-oxoacyl-[acyl-carrier-protein] synthase II: EKO11_2739.
3-Oxoacyl-[acyl-carrier protein] <=> (3R)-3-Hydroxyacyl-[acyl-carrier protein]. (3R)-3-Hydroxyacyl-[acyl-carrier protein] + NADP+ <=> 3-Oxoacyl-[acyl-carrier protein] + NADPH + H+ (R02767, EC 1.1.1.100). Catalysed by 3-oxoacyl-[acyl-carrier protein] reductase: EKO11_2741.
(3R)-3-Hydroxyacyl-[acyl-carrier protein] <=> trans-2,3-Dehydroacyl-[acyl-carrier protein]. (3R)-3-Hydroxyacyl-[acyl-carrier protein] <=> trans-2,3-Dehydroacyl-[acyl-carrier protein] + H2O (R10208, EC 4.2.1.59). Catalysed by 3-hydroxyacyl-[acyl-carrier protein] dehydratase / trans-2-decenoyl-[acyl-carrier protein] isomerase: EKO11_2876; 3-hydroxyacyl-[acyl-carrier-protein] dehydratase: EKO11_3738.
trans-2,3-Dehydroacyl-[acyl-carrier protein] <=> Acyl-[acyl-carrier protein]. Acyl-[acyl-carrier protein] + NAD+ <=> trans-2,3-Dehydroacyl-[acyl-carrier protein] + NADH + H+ (R01403, EC 1.3.1.9). Catalysed by enoyl-[acyl-carrier protein] reductase I: EKO11_2562.
trans-2,3-Dehydroacyl-[acyl-carrier protein] <=> Acyl-[acyl-carrier protein]. Acyl-[acyl-carrier protein] + NADP+ <=> trans-2,3-Dehydroacyl-[acyl-carrier protein] + NADPH + H+ (R01404, EC 1.3.1.10). Catalysed by enoyl-[acyl-carrier protein] reductase I: EKO11_2562.
Hexadecanoyl-[acp] + Malonyl-[acyl-carrier protein] => 3-Oxostearoyl-[acp]. Hexadecanoyl-[acp] + Malonyl-[acyl-carrier protein] <=> 3-Oxostearoyl-[acp] + Acyl-carrier protein + CO2 (R07762, EC 2.3.1.179, 2.3.1.41). Catalysed by 3-oxoacyl-[acyl-carrier-protein] synthase I: EKO11_1442; 3-oxoacyl-[acyl-carrier-protein] synthase II: EKO11_2739.
3-Oxostearoyl-[acp] <=> (3R)-3-Hydroxyoctadecanoyl-[acyl-carrier protein]. 3-Oxostearoyl-[acp] + NADPH + H+ <=> (3R)-3-Hydroxyoctadecanoyl-[acyl-carrier protein] + NADP+ (R07763, EC 1.1.1.100). Catalysed by 3-oxoacyl-[acyl-carrier protein] reductase: EKO11_2741.
(3R)-3-Hydroxyoctadecanoyl-[acyl-carrier protein] <=> (2E)-Octadecenoyl-[acp]. (3R)-3-Hydroxyoctadecanoyl-[acyl-carrier protein] <=> (2E)-Octadecenoyl-[acp] + H2O (R07764, EC 2.3.1.-, 4.2.1.-). Catalysed by 3-hydroxyacyl-[acyl-carrier-protein] dehydratase: EKO11_3738.
(2E)-Octadecenoyl-[acp] <=> Octadecanoyl-[acyl-carrier protein]. (2E)-Octadecenoyl-[acp] + NADH + H+ <=> Octadecanoyl-[acyl-carrier protein] + NAD+ (R07765, EC 1.3.1.9). Catalysed by enoyl-[acyl-carrier protein] reductase I: EKO11_2562.
trans-Dec-2-enoyl-[acp] <=> cis-Dec-3-enoyl-[acp] (R07639, EC 5.3.3.14). Catalysed by 3-hydroxyacyl-[acyl-carrier protein] dehydratase / trans-2-decenoyl-[acyl-carrier protein] isomerase: EKO11_2876.
Long-chain fatty acid => Long-chain acyl-CoA. ATP + Long-chain fatty acid + CoA <=> AMP + Diphosphate + Long-chain acyl-CoA (R00390, EC 6.2.1.3). Catalysed by long-chain-fatty-acid---CoA ligase: EKO11_1968.

Other genes on the map
EKO11_0736: phosphopantetheine-binding protein [K02078]

Modules complete in this genome
beta-Oxidation, acyl-CoA synthesis (M00086)
Fatty acid biosynthesis, initiation (M00082)
Fatty acid biosynthesis, elongation (M00083)
